Flp/Tad pili in Bermanella marisrubri RED65

Genome GCF_012295615.1 (Gammaproteobacteria); 1 of 12 orthologous groups present.

- TadD, Flp/Tad pilus assembly pilotin TadD, contains TPR repeats (COG5010): HF888_RS04400 (WP_007018996.1, 215 aa), HF888_RS12025 (WP_007016140.1, 681 aa), HF888_RS15820 (WP_007016614.1, 392 aa)
Not found in this genome: CpaA (COG4960), CpaB (COG3745), CpaC (COG4964), CpaE (COG4963), CpaF (COG4962), Flp (COG3847), RcpB (COG6008), TadB (COG4965), TadC (COG2064), TadE (COG4961), TadF (COG6007)
